Organism: Yeosuana aromativorans. Proteins placed by automatic annotation (unreviewed entries).

Member: gamma-glutamyltransferase (EC 2.3.2.2); glutathione gamma-glutamate hydrolase (EC 3.4.19.13). Genes: ggt (GCM10007962_23340, A0A8J3BLT1)
  an N-terminal (5-L-glutamyl)-[peptide] + an alpha-amino acid = 5-L-glutamyl amino acid + an N-terminal L-alpha-aminoacyl-[peptide] [RHEA:23904]
  an S-substituted glutathione + H2O = an S-substituted L-cysteinylglycine + L-glutamate [RHEA:59468]
  glutathione + H2O = L-cysteinylglycine + L-glutamate [RHEA:28807]

Pathway: glutathione metabolism (sulfur metabolism) in Yeosuana aromativorans.
